1-deoxy-D-xylulose 5-phosphate biosynthesis in Pseudosulfitobacter pseudonitzschiae

Class: Metabolic intermediate biosynthesis. Proteins placed by automatic annotation (unreviewed entries).

Sub-pathway: 1-deoxy-D-xylulose 5-phosphate from D-glyceraldehyde 3-phosphate and pyruvate
Step 1 of 1: 1-deoxy-D-xylulose-5-phosphate synthase (EC 2.2.1.7). Genes: dxs (SUH3_08940, A0A073J5B3), dxs (SULPSESMR1_03031, A0A221K484)
  D-glyceraldehyde 3-phosphate + pyruvate + H(+) = 1-deoxy-D-xylulose 5-phosphate + CO2 [RHEA:12605]
